Malonyl-CoA biosynthesis in Nematocida displodere

Class: Lipid metabolism. Proteins placed by automatic annotation (unreviewed entries).

Sub-pathway: malonyl-CoA from acetyl-CoA
Step 1 of 1: biotin carboxylase (EC 6.3.4.14); acetyl-CoA carboxylase (EC 6.4.1.2). Genes: NEDG_01019 (A0A177EBW4)
  N(6)-biotinyl-L-lysyl-[protein] + hydrogencarbonate + ATP = N(6)-carboxybiotinyl-L-lysyl-[protein] + ADP + phosphate + H(+) [RHEA:13501]
  hydrogencarbonate + acetyl-CoA + ATP = malonyl-CoA + ADP + phosphate + H(+) [RHEA:11308]
